Cyanoamino acid metabolism - Arcticibacterium luteifluviistationis
KEGG pathway als00460
Organism: Arcticibacterium luteifluviistationis (Prokaryotes > Bacteria > Bacteroidota > Arcticibacterium)
The steps and any description are KEGG's general ones. This genome's genes are matched to them by orthology.
Class: Metabolism > Metabolism of other amino acids

[Reactions]
  L-Asparagine => L-Aspartate. L-Asparagine + H2O <=> L-Aspartate + Ammonia (R00485, EC 3.5.1.1). Catalysed by L-asparaginase: DJ013_08410; L-asparaginase / beta-aspartyl-peptidase: DJ013_15450.
  3-Cyano-L-alanine => gamma-Glutamyl-beta-cyanoalanine. 3-Cyano-L-alanine + L-Glutamate <=> gamma-Glutamyl-beta-cyanoalanine + H2O (R03970, EC 2.3.2.2). Catalysed by gamma-glutamyltranspeptidase / glutathione hydrolase: ggt (DJ013_14190).
  3-Aminopropiononitrile => gamma-Glutamyl-beta-aminopropiononitrile. 3-Aminopropiononitrile + L-Glutamate <=> gamma-Glutamyl-beta-aminopropiononitrile + H2O (R03971, EC 2.3.2.2). Catalysed by gamma-glutamyltranspeptidase / glutathione hydrolase: ggt.
  Dhurrin => (S)-4-Hydroxymandelonitrile. Dhurrin + H2O <=> (S)-4-Hydroxymandelonitrile + beta-D-Glucose (R10035, EC 3.2.1.21). Catalysed by beta-glucosidase: DJ013_14660.
  Glycine <=> L-Serine. 5,10-Methylenetetrahydrofolate + Glycine + H2O <=> Tetrahydrofolate + L-Serine (R00945, EC 2.1.2.1). Catalysed by glycine hydroxymethyltransferase: glyA (DJ013_07415).
  Prunasin => Mandelonitrile. Prunasin + H2O <=> Mandelonitrile + D-Glucose (R02558, EC 3.2.1.21). Catalysed by beta-glucosidase: DJ013_14660.
  Amygdalin => Prunasin. Prunasin + D-Glucose <=> Amygdalin + H2O (R02985, EC 3.2.1.21). Catalysed by beta-glucosidase: DJ013_14660.
  Lotaustralin => (2R)-2-Hydroxy-2-methylbutanenitrile. Lotaustralin + H2O <=> (2R)-2-Hydroxy-2-methylbutanenitrile + beta-D-Glucose (R10039, EC 3.2.1.21). Catalysed by beta-glucosidase: DJ013_14660.
  Linamarin => Acetone cyanohydrin. Linamarin + H2O <=> Acetone cyanohydrin + beta-D-Glucose (R10040, EC 3.2.1.21). Catalysed by beta-glucosidase: DJ013_14660.
